Thiamine diphosphate biosynthesis in Anaerococcus octavius

Class: Cofactor biosynthesis. Proteins placed by automatic annotation (unreviewed entries).

Sub-pathway: 4-methyl-5-(2-phosphoethyl)-thiazole from 5-(2-hydroxyethyl)-4-methylthiazole
Step 1 of 1: hydroxyethylthiazole kinase (EC 2.7.1.50). Genes: thiM (CYJ34_08990, A0A2I1M3T8), thiM (CYJ34_02695, A0A2I1MBX1)
  5-(2-hydroxyethyl)-4-methylthiazole + ATP = 4-methyl-5-(2-phosphooxyethyl)-thiazole + ADP + H(+) [RHEA:24212]

Sub-pathway: thiamine phosphate from 4-amino-2-methyl-5-diphosphomethylpyrimidine and 4-methyl-5-(2-phosphoethyl)-thiazole
Step 1 of 1: thiamine phosphate synthase (EC 2.5.1.3). Genes: thiE (CYJ34_08985, A0A2I1M3T9)
  2-[(2R,5Z)-2-carboxy-4-methylthiazol-5(2H)-ylidene]ethyl phosphate + 4-amino-2-methyl-5-(diphosphooxymethyl)pyrimidine + 2 H(+) = thiamine phosphate + CO2 + diphosphate [RHEA:47844]
  2-(2-carboxy-4-methylthiazol-5-yl)ethyl phosphate + 4-amino-2-methyl-5-(diphosphooxymethyl)pyrimidine + 2 H(+) = thiamine phosphate + CO2 + diphosphate [RHEA:47848]
  4-methyl-5-(2-phosphooxyethyl)-thiazole + 4-amino-2-methyl-5-(diphosphooxymethyl)pyrimidine + H(+) = thiamine phosphate + diphosphate [RHEA:22328]
Step 1 of 1: thiamine phosphate synthase (EC 2.5.1.3). Genes: thiE (CYJ34_02690, A0A2I1MC03)
  2-(2-carboxy-4-methylthiazol-5-yl)ethyl phosphate + 4-amino-2-methyl-5-(diphosphooxymethyl)pyrimidine + 2 H(+) = thiamine phosphate + CO2 + diphosphate [RHEA:47848]
  4-methyl-5-(2-phosphooxyethyl)-thiazole + 4-amino-2-methyl-5-(diphosphooxymethyl)pyrimidine + H(+) = thiamine phosphate + diphosphate [RHEA:22328]
  2-[(2R,5Z)-2-carboxy-4-methylthiazol-5(2H)-ylidene]ethyl phosphate + 4-amino-2-methyl-5-(diphosphooxymethyl)pyrimidine + 2 H(+) = thiamine phosphate + CO2 + diphosphate [RHEA:47844]

Not placed at a step:
Member: tRNA uracil 4-sulfurtransferase (EC 2.8.1.4). Genes: thiI (CYJ34_03900, A0A2I1MA33)
  [ThiI sulfur-carrier protein]-S-sulfanyl-L-cysteine + a uridine in tRNA + 2 reduced [2Fe-2S]-[ferredoxin] + ATP + H(+) = [ThiI sulfur-carrier protein]-L-cysteine + a 4-thiouridine in tRNA + 2 oxidized [2Fe-2S]-[ferredoxin] + AMP + diphosphate [RHEA:24176]
  [ThiS sulfur-carrier protein]-C-terminal Gly-Gly-AMP + S-sulfanyl-L-cysteinyl-[cysteine desulfurase] + AH2 = [ThiS sulfur-carrier protein]-C-terminal-Gly-aminoethanethioate + L-cysteinyl-[cysteine desulfurase] + A + AMP + 2 H(+) [RHEA:43340]
Member: phosphomethylpyrimidine synthase (EC 4.1.99.17). Genes: thiC (CYJ34_06170, A0A2I1M8F7)
  5-amino-1-(5-phospho-beta-D-ribosyl)imidazole + S-adenosyl-L-methionine = 4-amino-2-methyl-5-(phosphooxymethyl)pyrimidine + CO + 5'-deoxyadenosine + formate + L-methionine + 3 H(+) [RHEA:24840]
Member: thiazole synthase (EC 2.8.1.10). Genes: CYJ34_00840 (A0A2I1MAX3)
  [ThiS sulfur-carrier protein]-C-terminal-Gly-aminoethanethioate + 2-iminoacetate + 1-deoxy-D-xylulose 5-phosphate = [ThiS sulfur-carrier protein]-C-terminal Gly-Gly + 2-[(2R,5Z)-2-carboxy-4-methylthiazol-5(2H)-ylidene]ethyl phosphate + 2 H2O + H(+) [RHEA:26297]
Member: aminopyrimidine aminohydrolase (EC 3.5.99.2). Genes: tenA (CYJ34_04620, A0A2I1MAA1)
  4-amino-5-aminomethyl-2-methylpyrimidine + H2O = 4-amino-5-hydroxymethyl-2-methylpyrimidine + NH4(+) [RHEA:31799]
  thiamine + H2O = 5-(2-hydroxyethyl)-4-methylthiazole + 4-amino-5-hydroxymethyl-2-methylpyrimidine + H(+) [RHEA:17509]
